Clusters of the STRING functional association network
Organism: Felis catus

Mixed, incl. Response to phenylpropanoid, and Calcium homeostasis modulator family: CALHM2, RDH13, LOC101096989, SLCO1A2, LOC101093450, CALHM6, LIX1, LOC101081204, LINGO3, LOC101097701, CD300LG, ENSFCAP00000043506, ZNF699, LOC102899257, LOC101099779, M3W5I9_FELCA, RUBCNL, SP100, ENSFCAP00000056571, ACOT11, CC1H1orf109
Mostly uncharacterized, incl. Calcium homeostasis modulator family, and Limb expression 1: CALHM2, RDH13, LOC101096989, SLCO1A2, LOC101093450, LIX1, CD300LG, ZNF699, LOC102899257, LOC101099779, M3W5I9_FELCA, RUBCNL, SP100, ENSFCAP00000056571, ACOT11, CC1H1orf109
Mostly uncharacterized, incl. Limb expression 1, and Ciprofloxacin ADME: CALHM2, RDH13, LOC101096989, SLCO1A2, LIX1, CD300LG, ZNF699, RUBCNL, SP100, ACOT11, CC1H1orf109
Mixed, incl. Limb expression 1, and Ciprofloxacin ADME: LOC101096989, SLCO1A2, LIX1, RUBCNL, ACOT11, CC1H1orf109
Mixed, incl. Carboxyterminal post-translational modifications of tubulin, and AMP transport: TTLL10, FRK, NICN1, TTLL1, REX1BD, TRMT13, MIPOL1, M3X734_FELCA, CD1H11orf49, TPGS1, KIAA1328, C5orf22, CLK3, TPGS2, TTC13, LRRC49, ADPGK, NR2C2AP, OR4K15, SLC25A42, PPCDC
Carboxyterminal post-translational modifications of tubulin, and tRNA 2-O-methyltransferase activity: TTLL10, NICN1, TTLL1, REX1BD, TRMT13, M3X734_FELCA, CD1H11orf49, TPGS1, C5orf22, TPGS2, TTC13, LRRC49, OR4K15
Mixed, incl. Tubulin polyglutamylase complex subunit 2, and Immune response in gut-associated lymphoid tissue: NICN1, TTLL1, M3X734_FELCA, CD1H11orf49, LRRC49
Bromodomain extra-terminal - transcription regulation, and Transcription regulator activator activity: NSD3, BRDT, BRD4, BRD3, JMJD6
Mixed, incl. AMP transport, and SCAMP: CLK3, ADPGK, NR2C2AP, SLC25A42, PPCDC
Mostly uncharacterized, incl. Urotensin II, and T-complex 11: BMPER, VIPAS39, CPNE7, GCC1, CHRND, CYB5R2, DSTYK, NUFIP2, TMTC4, PELI2, TCP11L2, FSTL4, PRRG4, CLCA4, TMEM263, LOC109495700, DEPDC7, LRP1B, UTS2R, CADM2, ISOC1, CA2H3orf62, MTPN, USP49, TMTC2, ECRG4, ODF2L, TYW3, RASGEF1C, PLCH1, ZFP90, FIGN, ARHGAP36, SUSD6, TMCC3, CPNE6, FAM199X, FAXC, ENSFCAP00000043623, MANSC1, FIGNL2, ANKRD6, MYO1E, QSER1, VWC2, PRDM4, PITPNM2, ROPN1L, UTS2B, CASZ1, TCP11L1, UTS2, GPATCH4
Mostly uncharacterized, incl. Urotensin II, and N-Acetylglucosaminyltransferase-IV (GnT-IV) conserved region: BMPER, VIPAS39, CPNE7, GCC1, TMTC4, TCP11L2, CLCA4, TMEM263, LOC109495700, LRP1B, UTS2R, ISOC1, CA2H3orf62, ECRG4, ODF2L, RASGEF1C, PLCH1, FIGN, ARHGAP36, SUSD6, TMCC3, CPNE6, FAM199X, ENSFCAP00000043623, MANSC1, FIGNL2, VWC2, PRDM4, ROPN1L, UTS2B, CASZ1, UTS2
Mostly uncharacterized, incl. Urotensin II, and N-Acetylglucosaminyltransferase-IV (GnT-IV) conserved region: BMPER, VIPAS39, CPNE7, TCP11L2, TMEM263, LOC109495700, LRP1B, UTS2R, ISOC1, ECRG4, RASGEF1C, PLCH1, FIGN, ARHGAP36, CPNE6, FAM199X, ENSFCAP00000043623, FIGNL2, VWC2, PRDM4, UTS2B, CASZ1, UTS2
Mixed, incl. Urotensin II, and Microtubule severing ATPase activity: BMPER, CPNE7, LOC109495700, LRP1B, UTS2R, ISOC1, ECRG4, RASGEF1C, PLCH1, FIGN, ARHGAP36, CPNE6, FAM199X, FIGNL2, VWC2, UTS2B, CASZ1, UTS2
Mixed, incl. Urotensin II, and ARHGAP6/36, RhoGAP domain: BMPER, LRP1B, UTS2R, ARHGAP36, VWC2, UTS2B, UTS2
Microtubule severing ATPase activity, and Copine: CPNE7, LOC109495700, ECRG4, FIGN, CPNE6, FIGNL2
Mixed, incl. Vps16, C-terminal, and T-complex 11: VIPAS39, TCP11L2, TMEM263, ENSFCAP00000043623, PRDM4
Mixed, incl. Outer dense fibre protein 2-related, and Positive regulation of endoplasmic reticulum calcium ion concentration: GCC1, TMTC4, CLCA4, ODF2L, TMCC3
Mostly uncharacterized, incl. Pellino, and Acetylcholine binding: CHRND, CYB5R2, DSTYK, NUFIP2, PELI2, FSTL4, PRRG4, DEPDC7, CADM2, MTPN, USP49, TMTC2, TYW3, ZFP90, FAXC, ANKRD6, MYO1E, QSER1, PITPNM2, TCP11L1, GPATCH4
Mixed, incl. Acetylcholine binding, and Phosphatidylinositol transfer protein: CHRND, CYB5R2, DSTYK, USP49, TMTC2, FAXC, PITPNM2
Mixed, incl. Pellino, and Brain-derived neurotrophic factor binding: NUFIP2, PELI2, FSTL4, CADM2, TYW3, GPATCH4
PcG protein complex, and Transcriptional Regulation by E2F6: PHF19, EHMT1, EED, PHC2, SFMBT1, LOC111556167, COMMD3, CSNK2B, EZH2, PCGF2, MTF2, PHC1, ANAPC11, M3WTU4_FELCA, PCGF3, CSNK2A2, PCGF6, SUZ12, LY6G5B, LOC101098872, CBX7, M3XD72_FELCA, SUV39H2, L3MBTL4, FBRS, BMI1, CBX3, BCOR, EPOP, MGA, PCGF1, CDYL, AEBP2, SCML1, PHF1, EZH1, CBX2, RNF2, LOC101086561, CSNK2A1, RYBP, AUTS2, CBX4, CBX8, PHC3, SCMH1, YAF2, ENSFCAP00000052659, LOC101080976, JARID2, L3MBTL2, ENSFCAP00000054457, CBX6, PCGF5, ENSFCAP00000055099, E2F6, SCML2, EHMT2
Mostly uncharacterized, incl. HCO3- transporter family, and Late endosome to vacuole transport via multivesicular body sorting pathway: SHISA4, NAIF1, ABTB2, MAP7D3, PHYH, BEND7, SLC4A10, LEMD2, KCTD3, CPXM2, LYPD6B, OTOL1, ENDOU, SLC35E3, TMEM201, TCAIM, ARL5B, OTOA, GPATCH2, KANK4, LRRC40, CPNE8, SMIM12, OAF, SLC4A11, KRT36, DNAJC24, LEPROTL1, CDK10, KLHL15, ANGEL2, LOC111559182, AAMDC, BRWD1, LOC111559177, TATDN3, ILDR2, CLPTM1L, BTBD11, SPATA17, CLEC2L, SH3D21, LOXHD1, PAMR1, ANKRD23, LOC101096705, ABLIM1, TMEM50B, SMPD4, AGBL1, RPS6KC1
Mostly uncharacterized, incl. Late endosome to vacuole transport via multivesicular body sorting pathway, and Integral component of nuclear inner membrane: SHISA4, NAIF1, ABTB2, MAP7D3, SLC4A10, LEMD2, CPXM2, ENDOU, SLC35E3, TMEM201, TCAIM, ARL5B, OTOA, LRRC40, CPNE8, SMIM12, OAF, KRT36, DNAJC24, LEPROTL1, CDK10, KLHL15, LOC111559182, AAMDC, BRWD1, LOC111559177, ILDR2, CLPTM1L, BTBD11, CLEC2L, SH3D21, PAMR1, ANKRD23, LOC101096705, ABLIM1, TMEM50B, SMPD4
Mostly uncharacterized, incl. Late endosome to vacuole transport via multivesicular body sorting pathway, and Melanoma-associated antigen: SHISA4, NAIF1, LEMD2, ENDOU, TCAIM, ARL5B, LRRC40, CPNE8, SMIM12, OAF, KRT36, DNAJC24, LEPROTL1, KLHL15, LOC111559182, AAMDC, BRWD1, LOC111559177, ILDR2, CLPTM1L, CLEC2L, SH3D21, PAMR1, ANKRD23, LOC101096705, ABLIM1, TMEM50B, SMPD4
Mostly uncharacterized, incl. Late endosome to vacuole transport via multivesicular body sorting pathway, and Man1/Src1, C-terminal: SHISA4, NAIF1, LEMD2, TCAIM, ARL5B, LRRC40, CPNE8, SMIM12, OAF, KRT36, DNAJC24, LEPROTL1, KLHL15, LOC111559182, AAMDC, BRWD1, LOC111559177, ILDR2, CLEC2L, SH3D21, ANKRD23, LOC101096705, TMEM50B
Mostly uncharacterized, incl. Late endosome to vacuole transport via multivesicular body sorting pathway, and Proteasome localization: SHISA4, NAIF1, TCAIM, ARL5B, LRRC40, CPNE8, SMIM12, KRT36, LEPROTL1, KLHL15, LOC111559182, LOC111559177, CLEC2L, SH3D21, ANKRD23, LOC101096705, TMEM50B
PcG protein complex, and Transcriptional Regulation by E2F6: PHF19, EHMT1, EED, PHC2, SFMBT1, LOC111556167, CSNK2B, EZH2, PCGF2, MTF2, PHC1, M3WTU4_FELCA, PCGF3, CSNK2A2, PCGF6, SUZ12, LY6G5B, LOC101098872, CBX7, M3XD72_FELCA, SUV39H2, FBRS, BMI1, CBX3, EPOP, MGA, PCGF1, CDYL, AEBP2, SCML1, PHF1, EZH1, CBX2, RNF2, LOC101086561, CSNK2A1, RYBP, AUTS2, CBX4, CBX8, PHC3, SCMH1, YAF2, ENSFCAP00000052659, LOC101080976, JARID2, L3MBTL2, CBX6, PCGF5, ENSFCAP00000055099, E2F6, SCML2, EHMT2
Mostly uncharacterized, incl. Proteasome localization, and Protein localization to Golgi membrane: SHISA4, NAIF1, TCAIM, ARL5B, LRRC40, CPNE8, SMIM12, KRT36, KLHL15, CLEC2L, SH3D21, ANKRD23
Mixed, incl. Myb/SANT-like DNA-binding domain 5, and Structural constituent of skin epidermis: NAIF1, TCAIM, LRRC40, SMIM12, KRT36
Mixed, incl. Proteasome localization, and Protein localization to Golgi membrane: SHISA4, ARL5B, KLHL15, SH3D21, ANKRD23
PcG protein complex, and Transcriptional Regulation by E2F6: PHF19, EHMT1, EED, PHC2, LOC111556167, EZH2, PCGF2, MTF2, PHC1, M3WTU4_FELCA, PCGF3, PCGF6, SUZ12, LOC101098872, CBX7, M3XD72_FELCA, SUV39H2, FBRS, BMI1, CBX3, EPOP, MGA, PCGF1, CDYL, AEBP2, SCML1, PHF1, EZH1, CBX2, RNF2, LOC101086561, RYBP, AUTS2, CBX4, CBX8, PHC3, SCMH1, YAF2, ENSFCAP00000052659, LOC101080976, JARID2, L3MBTL2, CBX6, PCGF5, E2F6, SCML2, EHMT2
PcG protein complex: PHF19, EED, PHC2, LOC111556167, EZH2, PCGF2, MTF2, PHC1, PCGF3, SUZ12, CBX7, FBRS, BMI1, EPOP, PCGF1, AEBP2, SCML1, PHF1, EZH1, CBX2, RNF2, LOC101086561, RYBP, AUTS2, CBX4, CBX8, PHC3, SCMH1, ENSFCAP00000052659, JARID2, CBX6, PCGF5, SCML2
Mixed, incl. Cleft lip and palate transmembrane 1, and Putative adherens-junction anchoring region of AbLIM: ENDOU, CLPTM1L, PAMR1, ABLIM1, SMPD4
Mixed, incl. CA3 pyramidal cell dendrite, and Stereocilin-related: ABTB2, SLC4A10, SLC35E3, OTOA, CDK10, BTBD11
PRC1 complex, and RNA binding Region: PHC2, LOC111556167, PCGF2, PHC1, PCGF3, CBX7, FBRS, BMI1, PCGF1, CBX2, RNF2, LOC101086561, RYBP, AUTS2, CBX4, CBX8, PHC3, SCMH1, ENSFCAP00000052659, CBX6, PCGF5, SCML2
Mostly uncharacterized, incl. Cytosolic aminopeptidase 1/4, and Phytanoyl-CoA dioxygenase-like: PHYH, BEND7, KCTD3, LYPD6B, OTOL1, GPATCH2, KANK4, SLC4A11, ANGEL2, TATDN3, SPATA17, LOXHD1, AGBL1, RPS6KC1
Mixed, incl. Ly6/PLAUR domain-containing protein 6-like, and 3-5 ssDNA/RNA exonuclease TatD-like: BEND7, LYPD6B, OTOL1, ANGEL2, TATDN3, RPS6KC1
Mixed, incl. Antigen processing and presentation of lipid antigen via MHC class Ib, and PXA domain: SNX25, HBP1, CA3, GPM6A, M3X1V3_FELCA, ANKRD10, CDKL3, ENSFCAP00000032985, C1orf105, HEBP2, LOC105260178
Mixed, incl. PXA domain, and Myelin proteolipid protein PLP: SNX25, GPM6A, M3X1V3_FELCA, ANKRD10, CDKL3
PRC1 complex: PHC2, LOC111556167, PCGF2, PHC1, CBX7, BMI1, PCGF1, CBX2, RNF2, LOC101086561, RYBP, CBX4, CBX8, CBX6
